A KEGG organism pathway
Organism: Pandoraea apista (Prokaryotes > Bacteria > Betaproteobacteria > Pandoraea)
Projected from a reference pathway through KEGG orthologs, so not all of it need apply to this organism.

[Genes]
  SG18_02435: 16S ribosomal RNA [K01977]
  SG18_06180: 16S ribosomal RNA [K01977]
  SG18_07510: 16S ribosomal RNA [K01977]
  SG18_02420: 23S ribosomal RNA [K01980]
  SG18_06165: 23S ribosomal RNA [K01980]
  SG18_07495: 23S ribosomal RNA [K01980]
  SG18_02415: 5S ribosomal RNA [K01985]
  SG18_06160: 5S ribosomal RNA [K01985]
  SG18_07490: 5S ribosomal RNA [K01985]
  rpsA (SG18_15110): 30S ribosomal protein S1 [K02945]
  SG18_18900: 30S ribosomal protein S2 [K02967]
  SG18_07260: 30S ribosomal protein S3 [K02982]
  SG18_07165: 30S ribosomal protein S4 [K02986]
  SG18_07205: 30S ribosomal protein S5 [K02988]
  SG18_18580: 30S ribosomal protein S6 [K02990]
  SG18_07310: 30S ribosomal protein S7 [K02992]
  SG18_07220: 30S ribosomal protein S8 [K02994]
  SG18_13050: 30S ribosomal protein S9 [K02996]
  rpsJ (SG18_07295): 30S ribosomal protein S10 [K02946]
  SG18_07170: 30S ribosomal protein S11 [K02948]
  SG18_07315: 30S ribosomal protein S12 [K02950]
  SG18_07175: 30S ribosomal protein S13 [K02952]
  SG18_07225: 30S ribosomal protein S14 [K02954]
  SG18_22955: 30S ribosomal protein S15 [K02956]
  rpsP (SG18_16075): 30S ribosomal protein S16 [K02959]
  SG18_07245: 30S ribosomal protein S17 [K02961]
  SG18_18590: 30S ribosomal protein S18 [K02963]
  SG18_07270: 30S ribosomal protein S19 [K02965]
  SG18_03500: 30S ribosomal protein S20 [K02968]
  SG18_24120: 30S ribosomal protein S21 [K02970]
  SG18_07440: 50S ribosomal protein L1 [K02863]
  SG18_07275: 50S ribosomal protein L2 [K02886]
  SG18_07290: 50S ribosomal protein L3 [K02906]
  SG18_07285: 50S ribosomal protein L4 [K02926]
  SG18_07230: 50S ribosomal protein L5 [K02931]
  SG18_07215: 50S ribosomal protein L6 [K02933]
  SG18_18595: 50S ribosomal protein L9 [K02939]
  SG18_07435: 50S ribosomal protein L10 [K02864]
  SG18_07445: 50S ribosomal protein L11 [K02867]
  rplL (SG18_07430): 50S ribosomal protein L7/L12 [K02935]
  SG18_13045: 50S ribosomal protein L13 [K02871]
  SG18_07240: 50S ribosomal protein L14 [K02874]
  SG18_07195: 50S ribosomal protein L15 [K02876]
  SG18_07255: 50S ribosomal protein L16 [K02878]
  SG18_07155: 50S ribosomal protein L17 [K02879]
  SG18_07210: 50S ribosomal protein L18 [K02881]
  SG18_16090: 50S ribosomal protein L19 [K02884]
  rplT (SG18_22740): 50S ribosomal protein L20 [K02887]
  SG18_05975: 50S ribosomal protein L21 [K02888]
  SG18_07265: 50S ribosomal protein L22 [K02890]
  rplW (SG18_07280): 50S ribosomal protein L23 [K02892]
  rplX (SG18_07235): 50S ribosomal protein L24 [K02895]
  SG18_11560: 50S ribosomal protein L25 [K02897]
  rpmA (SG18_05970): 50S ribosomal protein L27 [K02899]
  rpmB (SG18_03265): 50S ribosomal protein L28 [K02902]
  SG18_07250: 50S ribosomal protein L29 [K02904]
  SG18_07200: 50S ribosomal protein L30 [K02907]
  rpmE2 (SG18_22900): 50S ribosomal protein L31 type [K02909]
  rpmF (SG18_04230): 50S ribosomal protein L32 [K02911]
  rpmG (SG18_03270): 50S ribosomal protein L33 [K02913]
  SG18_22745: 50S ribosomal protein L35 [K02916]
  SG18_07180: 50S ribosomal protein L36 [K02919]

Name of this pathway: Ribosome - Pandoraea apista
KEGG pathway papi03010
Class: Genetic Information Processing > Translation
